Nutrient uptake > phosphorus assimilation > phosphate uptake > phosphate transporter (PHO1)
Marchantia polymorpha, MapMan bin assignment (MapMan store resource 538)

Identifier: 25.3.2.2
Parent bin: Nutrient uptake > phosphorus assimilation > phosphate uptake

Genes assigned to this bin (7):
mapoly0125s0037 mapoly0067s0070 mapoly0002s0301 mapoly0067s0074 mapoly0026s0066 mapoly0067s0073 mapoly0067s0075
